One subsystem of 2080845.3 (emmamglass/ProbioticsAndWomensHealth), a genome-scale metabolic model of Candidatus Nanoperiomorbus periodonticus: 21 reactions and 14 genes.
The model file names no subsystems; reactions are grouped by the subsystem or pathway that their identifiers have in BiGG, VMH, KEGG or MetaCyc, so a group may be only a fragment of its pathway.
The model names genes by KEGG entries, such as sox:TM7x_02085. These are probably homologs, not this organism's own genes.

1. CARBPSYN-RXN, EC 6.3.5.5
   H2CO3 + H2O + 2 ATP + L-Glutamine => Carbamoylphosphate + 2 ADP + Phosphate + L-Glutamate + 2 H+  (cytosol)
   Genes: haxi:HAALTHF_04080n

2. ATP:CMP(UMP) phosphotransferase, EC 2.7.4.14, 2.7.4.22, 2.7.4.4
   ATP + H+ + UMP <=> ADP + UDP  (cytosol)

3. Deoxycytidine aminohydrolase, EC 3.5.4.14, 3.5.4.5
   H2O + H+ + Deoxycytidine <=> NH3 + Deoxyuridine  (cytosol)

4. ATP:deoxyuridine 5'-phosphotransferase, EC 2.7.1.21
   Deoxyuridine + ATP <=> ADP + H+ + dUMP  (cytosol)

5. ATP:dUMP phosphotransferase, EC 2.7.4.4, 2.7.4.9
   ATP + H+ + dUMP <=> dUDP + ADP  (cytosol)
   Genes: sox:TM7x_02085

6. 2'-Deoxyuridine 5'-diphosphate:oxidized-thioredoxin, EC 1.17.4.1
   UDP + trdrd <=> H2O + dUDP + trdox  (cytosol)
   Genes: nga:Ngar_c00250

7. Atp:Dudp Phosphotransferase, EC 2.7.4.6
   ATP + dUDP <=> ADP + dUTP  (cytosol)

8. Dctp Deaminase, EC 3.5.4.13
   dCTP + H2O + H+ <=> dUTP + NH3  (cytosol)
   Genes: sox:TM7x_02095

9. Dutp Pyrophosphatase, EC 3.6.1.19, 3.6.1.23
   H2O + dUTP => dUMP + PPi + 2 H+  (cytosol)
   Genes: pys:Py04_0397 or sox:TM7x_01790 or sox:TM7x_01890 or bhf:C3V43_09545 or mev:Metev_1664

10. 5,10-Methylenetetrahydrofolate,Nadph:Dump C-Methyltransferase, EC 2.1.1.148
   5-10-Methylenetetrahydrofolate + dUMP + FADH2 <=> FAD + Tetrahydrofolate + dTMP  (cytosol)

11. Thymidylate Kinase, EC 2.7.4.12, 2.7.4.13, 2.7.4.9
   dTMP + ATP + H+ <=> dTDP + ADP  (cytosol)
   Genes: sox:TM7x_02085

12. Atp:Dtdp Phosphotransferase, EC 2.7.4.6
   ATP + dTDP <=> TTP + ADP  (cytosol)

13. Thioredoxin Reductase (Nadph), EC 1.6.4.5, 1.8.1.9
   trdox + NADPH + H+ <=> trdrd + NADP  (cytosol)
   Genes: bts:Btus_0360 or sox:TM7x_02470

14. 2'-Deoxycytidine diphosphate:oxidized-thioredoxin 2'-oxidoreductase, EC 1.17.4.1
   CDP + trdrd <=> H2O + dCDP + trdox  (cytosol)
   Genes: nga:Ngar_c00250

15. dCDP nucleotidohydrolase, EC 3.6.1.12, 3.6.1.6
   dCDP + H2O => dCMP + Phosphate + 2 H+  (cytosol)
   Genes: masy:DPH57_23715

16. Atp:Dcmp Phosphotransferase, EC 2.7.4.14, 2.7.4.25
   ATP + H+ + dCMP <=> dCDP + ADP  (cytosol)

17. Atp:Dcdp Phosphotransferase, EC 2.7.4.6
   ATP + dCDP <=> ADP + dCTP  (cytosol)

18. dCTP nucleotidohydrolase, EC 3.6.1.12, 3.6.1.65, 3.6.1.9
   dCTP + H2O => PPi + 2 H+ + dCMP  (cytosol)
   Genes: masy:DPH57_23715

19. CTP aminohydrolase, EC 3.5.4.13
   H2O + CTP + H+ <=> NH3 + UTP  (cytosol)
   Genes: sox:TM7x_02095

20. CTP synthase, EC 6.3.4.2
   H2O + ATP + L-Glutamine + UTP => ADP + Phosphate + L-Glutamate + CTP + 2 H+  (cytosol)
   Genes: sbe:RAAC3_TM7C01G0378 or hhm:BN341_18130

21. Utp:Ammonia Ligase (Adp-Forming), EC 6.3.4.2
   ATP + NH3 + UTP => ADP + Phosphate + CTP + 2 H+  (cytosol)
   Genes: sbe:RAAC3_TM7C01G0378 or hhm:BN341_18130

Subsystem: Pyrimidine metabolism